MapMan bin: Cytoskeleton organisation > nuclear dynamics
Species: Acer truncatum
Database: MapMan bin assignment (PLAZA 5.0)
Identifier: 20.4
Parent bin: Cytoskeleton organisation
Child terms with annotated genes: Cytoskeleton organisation > nuclear dynamics > nuclear envelope to cytoskeleton bridging (1); Cytoskeleton organisation > nuclear dynamics > nuclear movement (5); Cytoskeleton organisation > nuclear dynamics > nuclear shape determination (11)

Cytoskeleton organisation > nuclear dynamics > nuclear envelope to cytoskeleton bridging (1):
Atru.chr2.1365

Cytoskeleton organisation > nuclear dynamics > nuclear movement (5):
- Atru.chr11.1521
- Atru.chr12.1119
- Atru.chr12.1692
- Atru.chr2.3897
- Atru.chr8.683

Cytoskeleton organisation > nuclear dynamics > nuclear shape determination (11):
Atru.chr11.1383, Atru.chr12.1551, Atru.chr13.2529, Atru.chr13.2536, Atru.chr3.1079, Atru.chr4.19, Atru.chr7.1133, Atru.chr7.2632, Atru.chr7.2633, Atru.chr8.798, Atru.chr9.1925
